Selenocompound metabolism - Aequorivita iocasae
KEGG pathway aic00450
Organism: Aequorivita iocasae (Prokaryotes > Bacteria > Bacteroidota > Aequorivita)
Projected from a reference pathway through KEGG orthologs, so not all of it need apply to this organism.
Class: Metabolism > Metabolism of other amino acids

[Reactions]
- L-Selenocysteine => L-Alanine + Hydrogen selenide. L-Selenocysteine + Reduced acceptor <=> Hydrogen selenide + L-Alanine + Acceptor (R03599, EC 4.4.1.16). Catalysed by cysteine desulfurase / selenocysteine lyase: JK629_03930.
- Selenate => Adenylyl selenate. ATP + Selenate <=> Diphosphate + Adenylyl selenate (R04929, EC 2.7.7.4). Catalysed by sulfate adenylyltransferase subunit 1: JK629_11480; sulfate adenylyltransferase subunit 2: cysD (JK629_11470).
- L-Selenocystathionine => Selenohomocysteine. L-Selenocystathionine + H2O <=> Selenohomocysteine + Ammonia + Pyruvate (R04941, EC 4.4.1.13). Catalysed by cysteine-S-conjugate beta-lyase: JK629_05630, JK629_08270.
- Selenohomocysteine => L-Selenomethionine. Selenohomocysteine + 5-Methyltetrahydropteroyltri-L-glutamate <=> L-Selenomethionine + Tetrahydropteroyltri-L-glutamate (R09365, EC 2.1.1.13). Catalysed by 5-methyltetrahydrofolate--homocysteine methyltransferase: metH (JK629_08295), JK629_08285.
- L-Selenomethionine => Methaneselenol. L-Selenomethionine + H2O <=> Methaneselenol + Ammonia + 2-Oxobutanoate (R04770, EC 4.4.1.11). Catalysed by methionine-gamma-lyase: JK629_14055.
- L-Selenomethionine => Selenomethionyl-tRNA(Met). ATP + L-Selenomethionine + tRNA(Met) <=> AMP + Diphosphate + Selenomethionyl-tRNA(Met) (R04773, EC 6.1.1.10). Catalysed by methionyl-tRNA synthetase: metG (JK629_04600).
- Selenite => Hydrogen selenide. Hydrogen selenide + 3 NADP+ + 3 H2O <=> Selenite + 3 NADPH + 5 H+ (R03596, EC 1.8.1.9). Catalysed by thioredoxin reductase (NADPH): trxB (JK629_10910), JK629_03340.
- Methylselenic acid => Methaneselenol. 2 NADPH + 2 H+ + Methylselenic acid <=> 2 NADP+ + 2 H2O + Methaneselenol (R09372, EC 1.8.1.9). Catalysed by thioredoxin reductase (NADPH): trxB, JK629_03340.
